Organism: Prunus mume
Source: PlantRegMap
Method: promoter motif matches that lie in conserved elements or pass the FunTFBS conservation filter

Targets with a functional binding site (FunTFBS) (11):
LOC103320694, LOC103322362, LOC103327657, LOC103328247, LOC103331296, LOC103334224, LOC103336443, LOC103339595, LOC103340822, LOC103343025, LOC107881007

Targets with a motif in a conserved element (34):
LOC103319394, LOC103319829, LOC103320860, LOC103320889, LOC103322290, LOC103322908, LOC103323400, LOC103325235, LOC103325473, LOC103326782, LOC103327549, LOC103329921, LOC103330406, LOC103331505, LOC103332972, LOC103333493, LOC103334199, LOC103334247, LOC103334308, LOC103334346, LOC103335434, LOC103337112, LOC103337463, LOC103338486, LOC103340982,
LOC103342239, LOC107880519, LOC107880520, LOC107880638, LOC107881180, ndhE, psaA, psbE, rps4

Regulon: LOC103331750 targets
